Organism: Granulicella mallensis MP5ACTX8. Proteins placed by automatic annotation (unreviewed entries).

Sub-pathway: 2-dehydro-3-deoxy-D-gluconate from pectin
Step 4 of 5: 5-dehydro-4-deoxy-D-glucuronate isomerase (EC 5.3.1.17). Genes: kduI (AciX8_3660, G8NZC0)
  5-dehydro-4-deoxy-D-glucuronate = 3-deoxy-D-glycero-2,5-hexodiulosonate [RHEA:23896]

Pathway: pectin degradation (glycan metabolism) in Granulicella mallensis MP5ACTX8.
